Organism: Kosakonia arachidis. Proteins placed by automatic annotation (unreviewed entries).

Member: enoyl-[acyl-carrier-protein] reductase (NADH) (EC 1.3.1.9). Genes: SAMN05192562_1011549 (A0A1I7A3P0)
  a 2,3-saturated acyl-[ACP] + NAD(+) = a (2E)-enoyl-[ACP] + NADH + H(+) [RHEA:10240]
Member: beta-ketoacyl-[acyl-carrier-protein] synthase III (EC 2.3.1.180). Genes: fabH (SAMN05192562_101939, A0A1I6Z443)
  malonyl-[ACP] + acetyl-CoA + H(+) = 3-oxobutanoyl-[ACP] + CO2 + CoA [RHEA:12080]
Member: 3-hydroxyacyl-[acyl-carrier-protein] dehydratase (EC 4.2.1.59); trans-2-decenoyl-[acyl-carrier-protein] isomerase (EC 5.3.3.14). Genes: fabA (SAMN05192562_101802, A0A1I6YWW1)
  a (3R)-hydroxyacyl-[ACP] = a (2E)-enoyl-[ACP] + H2O [RHEA:13097]
  (3R)-hydroxydecanoyl-[ACP] = (2E)-decenoyl-[ACP] + H2O [RHEA:41860]
  (2E)-decenoyl-[ACP] = (3Z)-decenoyl-[ACP] [RHEA:23568]
Member: 3-oxoacyl-[acyl-carrier-protein] reductase (EC 1.1.1.100). Genes: SAMN05192562_101941 (A0A1I6Z560)
  a (3R)-hydroxyacyl-[ACP] + NADP(+) = a 3-oxoacyl-[ACP] + NADPH + H(+) [RHEA:17397]
Member: beta-ketoacyl-[acyl-carrier-protein] synthase I (EC 2.3.1.41). Genes: SAMN05192562_10441 (A0A1I7CTZ3)
  a fatty acyl-[ACP] + malonyl-[ACP] + H(+) = a 3-oxoacyl-[ACP] + holo-[ACP] + CO2 [RHEA:22836]
  (3Z)-decenoyl-[ACP] + malonyl-[ACP] + H(+) = 3-oxo-(5Z)-dodecenoyl-[ACP] + holo-[ACP] + CO2 [RHEA:54940]
Member: beta-ketoacyl-[acyl-carrier-protein] synthase I (EC 2.3.1.41); beta-ketoacyl-[acyl-carrier-protein] synthase II (EC 2.3.1.179). Genes: SAMN05192562_101943 (A0A1I6Z4E3), SAMN05192562_11277 (A0A1I7E8T8)
  a fatty acyl-[ACP] + malonyl-[ACP] + H(+) = a 3-oxoacyl-[ACP] + holo-[ACP] + CO2 [RHEA:22836]
  (9Z)-hexadecenoyl-[ACP] + malonyl-[ACP] + H(+) = 3-oxo-(11Z)-octadecenoyl-[ACP] + holo-[ACP] + CO2 [RHEA:55040]
Member: [acyl-carrier-protein] S-malonyltransferase (EC 2.3.1.39). Genes: SAMN05192562_101940 (A0A1I6Z482), SAMN05192562_10817 (A0A1I7DZH7)
  holo-[ACP] + malonyl-CoA = malonyl-[ACP] + CoA [RHEA:41792]
Other members. Genes: acpP (SAMN05192562_101942, A0A1I6Z4H3), SAMN05192562_102707 (A0A1I7BLS6), SAMN05192562_104377 (A0A1I7D3T0)

Pathway: fatty acid biosynthesis (lipid metabolism) in Kosakonia arachidis.
